Coenzyme metabolism > chlorophyll metabolism > chlorophyll biosynthesis > Mg-protoporphyrin IX monomethylester cyclase complex
Daucus carota, MapMan bin assignment (PLAZA 5.0)

Identifier: 7.13.1.3
Parent bin: Coenzyme metabolism > chlorophyll metabolism > chlorophyll biosynthesis
Child terms with annotated genes: Coenzyme metabolism > chlorophyll metabolism > chlorophyll biosynthesis > Mg-protoporphyrin IX monomethylester cyclase complex > catalytic component CRD1 (2); Coenzyme metabolism > chlorophyll metabolism > chlorophyll biosynthesis > Mg-protoporphyrin IX monomethylester cyclase complex > scaffolding component LCAA (1)

Coenzyme metabolism > chlorophyll metabolism > chlorophyll biosynthesis > Mg-protoporphyrin IX monomethylester cyclase complex > catalytic component CRD1 (2):
DCAR_013513, DCAR_016944

Coenzyme metabolism > chlorophyll metabolism > chlorophyll biosynthesis > Mg-protoporphyrin IX monomethylester cyclase complex > scaffolding component LCAA (1):
- DCAR_018590
